Inflorescence development

Organism: Lactuca sativa
Source: Plant Reactome R-LSA-8934088; GO: inflorescence development (GO:0010229)

Inferred computationally, by protein orthology, from the curated rice pathway; names of forms and residue numbers follow that pathway's proteins.

Parent pathway: Reproductive structure development
Contains the pathways:
- Long day regulated expression of florigens
- Short day regulated expression of florigens
- Transition from vegetative to reproductive shoot apical meristem

Genes (sub-pathways included) (21): gene-LSAT_0X4280, gene-LSAT_1X36620, gene-LSAT_1X41100, gene-LSAT_2X127041, gene-LSAT_2X38080, gene-LSAT_2X65440, gene-LSAT_2X86121, gene-LSAT_2X89321, gene-LSAT_3X99781, gene-LSAT_4X126801, gene-LSAT_4X153040, gene-LSAT_4X29881, gene-LSAT_4X62980, gene-LSAT_4X97221, gene-LSAT_5X123420, gene-LSAT_5X21601, gene-LSAT_7X14480, gene-LSAT_7X53761, gene-LSAT_8X93421, gene-LSAT_8X9821, gene-LSAT_9X4901